Akirin2
Organism: Mus musculus (translated from human by orthology)
Identifier: B1AXD8
Protein name: Akirin-2

Regulation collected from pathway and interaction resources:
- Signalling regulators without a cited paper, each acts on Akirin2: Cdk2 [HPRD, PhosphoSite, iPTMnet, phosphoELM]
- Ar (Androgen receptor) regulates transcription of Akirin2 [HTRIdb; PMID 20610535]
- Foxp3 (Forkhead box protein P3) regulates transcription of Akirin2 [HTRIdb; PMID 20554955]
- Phosphorylation at Ser18 by Cdk2 [HPRD, PhosphoSite, phosphoELM]
- Phosphorylation at Ser21 by Cdk2 [HPRD, PhosphoSite, phosphoELM]
- Binding partners, no direction known: Akirin2 [HINT, HuRI; PMID 34711951]; Ccdc85b [HPRD, SPIKE; PMID 16189514]; Lnx1 [HPRD, SPIKE; PMID 16189514, 16713569]; Spg21 [HINT, HPRD, HuRI, IntAct, SPIKE; PMID 33961781, 16189514, 31515488, 32296183]